Target: S100a16
Organism: Mus musculus (translated from human by orthology)
Evidence: text mining, prediction, high-throughput screens or automatic expansion of pathway diagrams; not curated as such by hand
Identifier: Q9D708
Protein name: Protein S100-A16

Text-mined or predicted regulation:
1. Transcription factors without a cited paper, each regulates transcription of S100a16: Arid2, Mbd3 [ReMap, DoRothEA confidence D]; Egr1, Esr1, Fos, Foxa1, Gata2, Gata3, Hnf4a, Prdm14, Tfap2c, Znf263 [PAZAR, DoRothEA confidence D]; Klf5 [HOCOMOCO, ReMap, DoRothEA confidence C]; Prdm1 [ARACNe-GTEx, ReMap, DoRothEA confidence C]; Vdr [ARACNe-GTEx, PAZAR, DoRothEA confidence D]